A KEGG organism pathway
Organism: Aspergillus clavatus (Eukaryotes > Fungi > Ascomycetes > Eurotiomycetes)
Projected from a reference pathway through KEGG orthologs, so not all of it need apply to this organism.

Genes:
  ACLA_025540: casein kinase II beta subunit CKB2 [K03115]
  ACLA_045500: casein kinase II beta subunit CKB1 [K03115]
  ACLA_058210: casein kinase, putative [K03097; EC 2.7.11.1]
  ACLA_033500: pre-rRNA processing protein Utp22 [K14544]
  ACLA_065320: RRP7 superfamily domain-containing protein [K14545]
  ACLA_049750: small nucleolar ribonucleoprotein complex component (Utp5), putative [K14546]
  ACLA_090570: small nucleolar ribonucleoprotein complex subunit, putative [K14548]
  ACLA_093100: small nucleolar ribonucleoprotein complex subunit Utp15, putative [K14549]
  ACLA_086630: SSU processome component Utp10, putative [K14550]
  ACLA_064950: WD domain protein [K14552]
  ACLA_068400: small nucleolar ribonucleoprotein complex subunit, putative [K14553]
  ACLA_060510: snoRNA binding protein, putative [K14554]
  ACLA_046850: small nucleolar ribonucleoprotein complex subunit, putative [K14555]
  ACLA_031710: WD domain protein [K14556]
  ACLA_037520: hypothetical protein [K14557]
  ACLA_002060: small nucleolar ribonucleoprotein complex subunit (Pwp2), putative [K14558]
  ACLA_045150: U3 small nucleolar ribonucleoprotein protein Mpp10 [K14559]
  ACLA_080150: U3 small nucleolar ribonucleoprotein subunit (Imp3), putative [K14560]
  ACLA_022400: U3 small nucleolar ribonucleoprotein protein IMP4, putative [K14561]
  ACLA_021200: rRNA methyltransferase NOP1 [K14563; EC 2.1.1.-]
  ACLA_037370: pre-rRNA processing nucleolar protein Sik1, putative [K14564]
  ACLA_041100: nucleolar protein nop5 [K14565]
  ACLA_068380: small nucleolar ribonucleoprotein SNU13 [K12845]
  ACLA_008990: centromere/microtubule binding protein cbf5 [K11131; EC 5.4.99.-]
  ACLA_021850: ribosome biogenesis protein Nhp2 [K11129]
  ACLA_052640: snoRNP protein (gar1), putative [K11128]
  ACLA_001170: Nop10 family nucleolar RNA-binding protein [K11130]
  ACLA_091190: DUF652 domain protein [K14566]
  ACLA_030280: small nucleolar ribonucleoprotein complex subunit Utp14, putatrive [K14567]
  ACLA_000540: RNase3 domain protein [K03685; EC 3.1.26.3]
  ACLA_061080: RNAse III, putative [K03685; EC 3.1.26.3]
  ACLA_033960: RNA processing protein Emg1, putative [K14568; EC 2.1.1.260]
  ACLA_074090: ribosome biogenesis protein (Bms1), putative [K14569]
  ACLA_029340: nucleolar ATPase Kre33, putative [K14521; EC 2.3.1.-]
  ACLA_058040: RNA-3'-phosphate cyclase family protein [K11108]
  ACLA_098200: ribonuclease P complex subunit Pop1, putative [K01164; EC 3.1.26.5]
  ACLA_014200: ribonuclease P complex subunit Pop4, putative [K03538; EC 3.1.26.5]
  ACLA_084370: Rpp14 family family [K03537; EC 3.1.26.5]
  ACLA_092400: hypothetical protein [K14526; EC 3.1.26.5]
  ACLA_009970: hypothetical protein [K14528; EC 3.1.26.5]
  ACLA_058220: ribonuclease P complex subunit Pop2, putative [K03539; EC 3.1.26.5]
  ACLA_051210: hypothetical protein [K14530; EC 3.1.26.5]
  ACLA_040180: RNA exonuclease Rex3, putative [K14570; EC 3.1.-.-]
  ACLA_072530: exonuclease, putative [K14570; EC 3.1.-.-]
  ACLA_039710: RNA exonuclease Rex2, putative [K13288; EC 3.1.-.-]
  ACLA_002030: exonuclease Kem1, putative [K12618; EC 3.1.13.-]
  ACLA_021710: 5'->3' exoribonculease Dhp1 [K12619; EC 3.1.13.-]
  ACLA_070470: nucleolar GTP-binding protein [K06943]
  ACLA_048310: nucleolar GTPase, putative [K14537]
  ACLA_024970: GTP-binding protein [K14538]
  ACLA_026260: AAA family ATPase/60S ribosome export protein Rix7, putative [K14571]
  ACLA_071030: midasin, putative [K14572]
  ACLA_045570: ribosome biogenesis (Nop4), putative [K14573]
  ACLA_001180: proteasome maturation ans ribosome synthesis protein Nop10, putative [K11883]
  ACLA_092270: casein kinase I, putative [K14758; EC 2.7.11.1]
  ACLA_004090: RAN small monomeric GTPase (Ran), putative [K07936]
  ACLA_086550: GTP-binding nuclear protein Ran, putative [K07936]
  ACLA_026800: exportin KapK [K14290]
  ACLA_075660: 60S ribosomal export protein NMD3 [K07562]
  ACLA_029550: mRNA export factor mex67 [K14284]
  ACLA_047200: Nuclear transport factor 2 (NTF2) domain protein [K14285]
  ACLA_009280: translation initiation factor eIF-6, putative [K03264]
  ACLA_086830: UPF0023 family protein [K14574]
  ACLA_016510: ribosome biogenesis protein Ria1, putative [K14536; EC 3.6.5.-]
  ACLA_009840: ribosome biogenesis GTPase Lsg1, putative [K14539; EC 3.6.1.-]
  ACLA_053540: AAA family ATPase, putative [K14575]
  ACLA_008870: hypothetical protein [K18532; EC 2.7.4.3]
  ACLA_073520: extragenic suppressor of the bimD6 mutation [K07178; EC 2.7.11.1]
  ACLA_014790: RIO1 family protein kinase, putative [K07179; EC 2.7.11.1]

Name of this pathway: Ribosome biogenesis in eukaryotes - Aspergillus clavatus
KEGG pathway act03008
Class: Genetic Information Processing > Translation
